Organism: Calamus simplicifolius
Source: MapMan bin assignment (PLAZA 5.0)

Genes assigned to this bin (12):
CALSI_Maker00004156, CALSI_Maker00008144, CALSI_Maker00018955, CALSI_Maker00023437, CALSI_Maker00023785, CALSI_Maker00028313, CALSI_Maker00030575, CALSI_Maker00033094, CALSI_Maker00033802, CALSI_Maker00040037, CALSI_Maker00042589, CALSI_Maker00043371

MapMan bin: RNA biosynthesis > transcriptional regulation > transcription factor (BZR)
Identifier: 15.5.37
Parent bin: RNA biosynthesis > transcriptional regulation
